Pathway: RNA degradation - Candidatus Mikella endobia
KEGG pathway cmik03018
Organism: Candidatus Mikella endobia (Prokaryotes > Bacteria > Enterobacteria > Mikella)
The steps and any description are KEGG's general ones. This genome's genes are matched to them by orthology.
Class: Genetic Information Processing > Folding, sorting and degradation

The correct processing, quality control and turnover of cellular RNA molecules are critical to many aspects in the expression of genetic information. In eukaryotes, two major pathways of mRNA decay exist and both pathways are initiated by poly(A) shortening of the mRNA. In the 5' to 3' pathway, this is followed by decapping which then permits the 5' to 3' exonucleolytic degradation of transcripts. In the 3' to 5' pathway, the exosome, a large multisubunit complex, plays a key role. The exosome exists in archaeal cells, too. In bacteria, endoribonuclease E, a key enzyme involved in RNA decay and processing, organizes a protein complex called degradosome. RNase E or R interacts with the phosphate-dependent exoribonuclease polynucleotide phosphorylase, DEAD-box helicases, and additional factors in the RNA-degrading complex.

Genes:
- rppH (PMARG_ME00311): RNA pyrophosphohydrolase [K08311; EC 3.6.1.-]
- rne (PMARG_ME00075): Ribonuclease E [K08300; EC 3.1.26.12]
- pnp (PMARG_ME00051): Polyribonucleotide nucleotidyltransferase [K00962; EC 2.7.7.8]
- deaD (PMARG_ME00052): ATP-dependent RNA helicase DeaD [K05592; EC 5.6.2.7]
- rho (PMARG_ME00227): hypothetical protein [K03628]
- dnaK (PMARG_ME00021): Chaperone protein DnaK [K04043]
- groL (PMARG_ME00063): 60 kDa chaperonin [K04077; EC 5.6.1.7]
- hfq (PMARG_ME00067): RNA-binding protein Hfq [K03666]
- pcnB (PMARG_ME00146): Poly(A) polymerase I precursor [K00970; EC 2.7.7.19]
